Organism: Candida viswanathii. Proteins placed by automatic annotation (unreviewed entries).

Sub-pathway: L-histidine from 5-phospho-alpha-D-ribose 1-diphosphate
Step 1 of 9: ATP phosphoribosyltransferase (EC 2.4.2.17). Genes: HIS1 (Cantr_03522, A0A367YKW8)
  1-(5-phospho-beta-D-ribosyl)-ATP + diphosphate = 5-phospho-alpha-D-ribose 1-diphosphate + ATP [RHEA:18473]
Step 3 of 9: phosphoribosyl-AMP cyclohydrolase (EC 3.5.4.19); phosphoribosyl-ATP diphosphatase (EC 3.6.1.31); histidinol dehydrogenase (EC 1.1.1.23). Genes: HIS4 (Cantr_07147, A0A367XZ30)
  1-(5-phospho-beta-D-ribosyl)-5'-AMP + H2O = 1-(5-phospho-beta-D-ribosyl)-5-[(5-phospho-beta-D-ribosylamino)methylideneamino]imidazole-4-carboxamide [RHEA:20049]
  1-(5-phospho-beta-D-ribosyl)-ATP + H2O = 1-(5-phospho-beta-D-ribosyl)-5'-AMP + diphosphate + H(+) [RHEA:22828]
  L-histidinol + 2 NAD(+) + H2O = L-histidine + 2 NADH + 3 H(+) [RHEA:20641]
Step 4 of 9: 1-(5-phosphoribosyl)-5-[(5-phosphoribosylamino)methylideneamino]imidazole-4-carboxamide isomerase (EC 5.3.1.16). Genes: HIS6 (Cantr_05912, A0A367XPR8)
  1-(5-phospho-beta-D-ribosyl)-5-[(5-phospho-beta-D-ribosylamino)methylideneamino]imidazole-4-carboxamide = 5-[(5-phospho-1-deoxy-D-ribulos-1-ylimino)methylamino]-1-(5-phospho-beta-D-ribosyl)imidazole-4-carboxamide [RHEA:15469]
Step 5 of 9: imidazole glycerol-phosphate synthase (EC 4.3.2.10); glutaminase (EC 3.5.1.2). Genes: HIS7_0 (Cantr_01060, A0A367YI58), HIS7_1 (Cantr_02102, A0A367YN54)
  5-[(5-phospho-1-deoxy-D-ribulos-1-ylimino)methylamino]-1-(5-phospho-beta-D-ribosyl)imidazole-4-carboxamide + L-glutamine = D-erythro-1-(imidazol-4-yl)glycerol 3-phosphate + 5-amino-1-(5-phospho-beta-D-ribosyl)imidazole-4-carboxamide + L-glutamate + H(+) [RHEA:24793]
  L-glutamine + H2O = L-glutamate + NH4(+) [RHEA:15889]
Step 6 of 9: imidazoleglycerol-phosphate dehydratase (EC 4.2.1.19). Genes: HIS3_1 (Cantr_03975, A0A367XMV1), HIS3_0 (Cantr_03109, A0A367YPN9)
  D-erythro-1-(imidazol-4-yl)glycerol 3-phosphate = 3-(imidazol-4-yl)-2-oxopropyl phosphate + H2O [RHEA:11040]
Step 8 of 9: histidinol-phosphatase (EC 3.1.3.15). Genes: HIS2_0 (Cantr_01097, A0A367YI98), HIS2_1 (Cantr_02139, A0A367YN23)
  L-histidinol phosphate + H2O = L-histidinol + phosphate [RHEA:14465]

Pathway: L-histidine biosynthesis (amino-acid biosynthesis) in Candida viswanathii.
